Organism: Bifidobacterium aerophilum. Proteins placed by automatic annotation (unreviewed entries).

Sub-pathway: L-tryptophan from chorismate
Step 1 of 5: anthranilate synthase (EC 4.1.3.27). Genes: trpE (GFD25_04060, A0A6N9Z3M5)
  chorismate + L-glutamine = anthranilate + pyruvate + L-glutamate + H(+) [RHEA:21732]
Step 2 of 5: anthranilate phosphoribosyltransferase (EC 2.4.2.18). Genes: trpD (GFD25_06185, A0A6N9Z4H2)
  N-(5-phospho-beta-D-ribosyl)anthranilate + diphosphate = 5-phospho-alpha-D-ribose 1-diphosphate + anthranilate [RHEA:11768]
Step 5 of 5: tryptophan synthase (EC 4.2.1.20). Genes: trpA (GFD25_04210, A0A6N9Z4Z1)
  (1S,2R)-1-C-(indol-3-yl)glycerol 3-phosphate + L-serine = D-glyceraldehyde 3-phosphate + L-tryptophan + H2O [RHEA:10532]
Step 5 of 5: tryptophan synthase (EC 4.2.1.20); indole-3-glycerol-phosphate synthase (EC 4.1.1.48). Genes: trpC (GFD25_04205, A0A6N9Z4D1)
  (1S,2R)-1-C-(indol-3-yl)glycerol 3-phosphate + L-serine = D-glyceraldehyde 3-phosphate + L-tryptophan + H2O [RHEA:10532]
  1-(2-carboxyphenylamino)-1-deoxy-D-ribulose 5-phosphate + H(+) = (1S,2R)-1-C-(indol-3-yl)glycerol 3-phosphate + CO2 + H2O [RHEA:23476]

Pathway: L-tryptophan biosynthesis (amino-acid biosynthesis) in Bifidobacterium aerophilum.
